Lipoprotein biosynthesis (diacylglyceryl transfer) in Streptomyces aurantiacus

Class: Protein modification. Proteins placed by automatic annotation (unreviewed entries).

Member: phosphatidylglycerol--prolipoprotein diacylglyceryl transferase (EC 2.5.1.145). Genes: lgt1 (GCM10017557_61640, A0A7G1PE07)
  L-cysteinyl-[prolipoprotein] + a 1,2-diacyl-sn-glycero-3-phospho-(1'-sn-glycerol) = an S-1,2-diacyl-sn-glyceryl-L-cysteinyl-[prolipoprotein] + sn-glycerol 1-phosphate + H(+) [RHEA:56712]
